Mycolic acid biosynthesis in Streptomyces genisteinicus

Class: Lipid metabolism. Proteins placed by automatic annotation (unreviewed entries).

Member: enoyl-[acyl-carrier-protein] reductase (NADH) (EC 1.3.1.9). Genes: fabI (IAG43_06585, A0A7H0HQ19), fabI (IAG43_25620, A0A7H0HZJ7)
  a 2,3-saturated acyl-[ACP] + NAD(+) = a (2E)-enoyl-[ACP] + NADH + H(+) [RHEA:10240]
